Glutamate metabolism in Mycobacterium conspicuum DSM 44136
Subsystem of EMBL GEMs Mycobacterium conspicuum DSM 44136, a genome-scale metabolic model of Mycobacterium conspicuum DSM 44136. It holds 4 reactions and 9 genes.
The model file names no subsystems; reactions are grouped by the subsystem or pathway that their identifiers have in BiGG, VMH, KEGG or MetaCyc, so a group may be only a fragment of its pathway.

reaction | equation | compartment | EC | gene rule | PMID
GLNS: Glutamine synthetase | ATP + L-Glutamate + Ammonium -> ADP + L-Glutamine + H+ + Phosphate | cytosol | 6.3.1.2 | WP_085231985.1 or (WP_085232994.1 and WP_085232999.1 and WP_085234490.1 and WP_085236083.1) | -
GLUSy: Glutamate synthase (NADPH) | 2-Oxoglutarate + L-Glutamine + H+ + NADPH -> 2 L-Glutamate + NADP+ | cytosol | 1.4.1.13 | WP_085236721.1 and WP_085236723.1 | -
GLUDC: Glutamate Decarboxylase | L-Glutamate + H+ -> 4-Aminobutanoate + CO2 | cytosol | 4.1.1.15 | WP_085233535.1 | -
GLUDxi: Glutamate dehydrogenase  NAD | L-Glutamate + H2O + NAD+ -> 2-Oxoglutarate + H+ + NADH + Ammonium | cytosol | 1.4.1.4 | WP_085232624.1 | -